Amino acid metabolism > degradation
Avicennia marina, MapMan bin assignment (PLAZA 5.0)

Identifier: 4.2
Parent bin: Amino acid metabolism
Child terms with annotated genes: Amino acid metabolism > degradation > arginine (6); Amino acid metabolism > degradation > gamma-aminobutyrate (GABA) (4); Amino acid metabolism > degradation > proline (4); Amino acid metabolism > degradation > lysine (4); Amino acid metabolism > degradation > threonine (3); Amino acid metabolism > degradation > cysteine (6); Amino acid metabolism > degradation > branched-chain amino acid (19); Amino acid metabolism > degradation > aromatic amino acid (13); Amino acid metabolism > degradation > methionine (1)

Amino acid metabolism > degradation > arginine (6):
MSTRG.7987, MSTRG.8775, MSTRG.14769, MSTRG.13250, MSTRG.17174, MSTRG.20044

Amino acid metabolism > degradation > gamma-aminobutyrate (GABA) (4):
MSTRG.14878, MSTRG.21287, MSTRG.7092, MSTRG.9501

Amino acid metabolism > degradation > proline (4):
- MSTRG.11396
- MSTRG.15423
- MSTRG.23839
- MSTRG.2953

Amino acid metabolism > degradation > lysine (4):
MSTRG.23263, MSTRG.5977, MSTRG.7824, MSTRG.9524

Amino acid metabolism > degradation > threonine (3):
MSTRG.26663 MSTRG.19212 MSTRG.27376

Amino acid metabolism > degradation > cysteine (6):
MSTRG.14566, MSTRG.15020, MSTRG.16428, MSTRG.18061, MSTRG.6728, MSTRG.7076

Amino acid metabolism > degradation > branched-chain amino acid (19):
- MSTRG.18472
- MSTRG.21750
- MSTRG.13974
- MSTRG.9902
- MSTRG.20269
- MSTRG.16297
- MSTRG.4284
- MSTRG.23463
- MSTRG.950
- MSTRG.18034
- MSTRG.18648
- MSTRG.10111
- MSTRG.1392
- MSTRG.4976
- MSTRG.20268
- MSTRG.2800
- MSTRG.6899
- MSTRG.25012
- MSTRG.20713

Amino acid metabolism > degradation > aromatic amino acid (13):
MSTRG.4725 MSTRG.27894 MSTRG.14945 MSTRG.18359 MSTRG.16025 MSTRG.9446 MSTRG.6818 MSTRG.14785 MSTRG.14325 MSTRG.15134 MSTRG.4892 MSTRG.7522 MSTRG.16273

Amino acid metabolism > degradation > methionine (1):
MSTRG.13714
